Organism: Aliiglaciecola LCG003, genome GCF_030316135.1 (Gammaproteobacteria); 2 of 2 orthologous groups of one pathway present.

- AdhE, Succinate-semialdehyde dehydrogenase (COG1012; EC 1.2.1.16): QR722_RS00415 (WP_286284770.1, 506 aa), QR722_RS00575 (WP_286284808.1, 465 aa), QR722_RS00730 (WP_286284847.1, 465 aa), QR722_RS02630 (WP_286285200.1, 459 aa), QR722_RS02875 (WP_286285248.1, 490 aa), QR722_RS03400 (WP_286285346.1, 485 aa), QR722_RS08105 (WP_286286963.1, 496 aa), QR722_RS17135 (WP_286284178.1, 476 aa), QR722_RS17350 (WP_286284221.1, 469 aa)
- PutA, Proline dehydrogenase (COG0506; EC 1.5.5.2): QR722_RS17160 (WP_286284184.1, 1265 aa)

Pathway or system: Proline degradation.
